Organism: Geospiza fortis. Proteins placed by automatic annotation (unreviewed entries).

Member: thymidylate synthase (EC 2.1.1.45). Genes: TYMS (A0A6I9HDK8)
  dUMP + (6R)-5,10-methylene-5,6,7,8-tetrahydrofolate = 7,8-dihydrofolate + dTMP [RHEA:12104]

Pathway: dTTP biosynthesis (pyrimidine metabolism) in Geospiza fortis.
